Organism: Pontibacter diazotrophicus. Proteins placed by automatic annotation (unreviewed entries).

Member: CMP-N-acetylneuraminate monooxygenase (EC 1.14.18.2). Genes: DXT99_05605 (A0A3D8LFE6)
  CMP-N-acetyl-beta-neuraminate + 2 Fe(II)-[cytochrome b5] + O2 + 2 H(+) = CMP-N-glycoloyl-beta-neuraminate + 2 Fe(III)-[cytochrome b5] + H2O [RHEA:16145]

Pathway: N-acetylneuraminate metabolism (amino-sugar metabolism) in Pontibacter diazotrophicus.
